Pentose phosphate pathway in Simiduia agarivorans SA1 DSM 21679

Genome GCF_000305785.2 (Gammaproteobacteria); 7 of 8 orthologous groups present.

- Zwf, Glucose-6-phosphate dehydrogenase (COG0364; EC 1.1.1.49): M5M_RS19140 (WP_015049168.1, 478 aa)
- Pgl, 6-phosphogluconolactonase (COG0363; EC 3.1.1.31): M5M_RS19145 (WP_015049169.1, 228 aa)
- Gnd, 6-phosphogluconate dehydrogenase (COG0362; EC 1.1.1.44): M5M_RS15685 (WP_015048481.1, 509 aa)
- Rpe, Ribulose-5-phosphate 3-epimerase (COG0036; EC 5.1.3.1): M5M_RS15185 (WP_015048379.1, 224 aa)
- RpiA, Ribose 5-phosphate isomerase A (COG0120; EC 5.3.1.6): M5M_RS13860 (WP_015048115.1, 229 aa)
- TktA, Transketolase (COG0021; EC 2.2.1.1): M5M_RS13480 (WP_015048046.1, 666 aa)
- TalB, Transaldolase (COG0176; EC 2.2.1.2): M5M_RS18565 (WP_015049057.1, 309 aa)
Not found in this genome: RpiB (COG0698)
